# Vitamin digestion and absorption - Scyliorhinus torazame (cloudy catshark)
KEGG pathway stoz04977
Organism: Scyliorhinus torazame (cloudy catshark) (Eukaryotes > Animals > other Vertebrates > Cartilaginous fishes)
The steps and any description are KEGG's general ones. This genome's genes are matched to them by orthology.
Only part of this genome's gene assignments is listed here.
Class: Organismal Systems > Digestive system

Vitamins are a diverse and chemically unrelated group of organic substances that share a common feature of being essential for normal health and well-being. They catalyze numerous biochemical reactions. Because humans and other mammals cannot synthesize these compounds (except for some synthesis of niacin), they must obtain them from exogenous sources via intestinal absorption. Vitamins are classified based on their solubility in water or fat. Most of the water-soluble vitamins are transported across the small intestinal membrane by carrier-mediated mechanisms, but vitamin B12, cobalamin, is transported by a receptor-mediated mechanism. Intestinal absorption of fat-soluble vitamins requires all of the processes needed for fat absorption. After digestion, these vitamins and the products of pancreatic hydrolysis of triglycerides (TG) are emulsified by bile salts to form mixed micelles which are taken up by intestinal enterocytes and incorporated into chylomicrons (CM). CM are then secreted into the lymphatic system, and finally moves into the plasma.

Interactions and regulation (reference wiring, genes placed by orthology)
- Key: -> activation, -| inhibition, => induced expression, =| repressed expression, --- binding, -+- dissociation, ..> indirect effect, -/- lost interaction, ... state change.
- Retinol --- 140389919 [RBP2]

Genes
- 140407920: phospholipase B1, membrane-associated [K14621; EC 3.1.1.4, 3.1.1.5]
- 140389919: retinol binding protein 2 [K14622]
